Tyrosine metabolism in Streptomyces viridochromogenes DSM 40736
Subsystem of EMBL GEMs Streptomyces viridochromogenes DSM 40736, a genome-scale metabolic model of Streptomyces viridochromogenes DSM 40736. It holds 6 reactions and 5 genes.
The model file names no subsystems; reactions are grouped by the subsystem or pathway that their identifiers have in BiGG, VMH, KEGG or MetaCyc, so a group may be only a fragment of its pathway.

reaction | equation | compartment | EC | gene rule | PMID
34HPPOR: 4 Hydroxyphenylpyruvateoxygen oxidoreductase | 3-(4-Hydroxyphenyl)pyruvate + O2 -> CO2 + Homogentisate | cytosol | 1.13.11.27 | WP_003990569.1 | -
HGNTOR: Homogentisateoxygen 1 2 oxidoreductase  decyclizing | O2 + Homogentisate -> H+ + 4 Maleylacetoacetate | cytosol | 1.13.11.5 | WP_003989201.1 | -
MACACI: Maleylacetoacetate isomerase | 4 Maleylacetoacetate -> 4 Fumarylacetoacetate | cytosol | 5.2.1.2 | - | -
FUMAC: Fumarylacetoacetase | H2O + 4 Fumarylacetoacetate -> Acetoacetate + Fumarate + H+ | cytosol | 3.7.1.2 | - | -
5CM2HMUDI: 5 carboxymethyl 2 hydroxymuconate delta isomerase | 5-Carboxymethyl-2-hydroxymuconate -> 5-Carboxy-2-oxohept-3-enedioate | cytosol | 5.3.3.10 | - | -
HHDDI: 2-hydroxyhepta-2,4-diene-1,7-dioate isomerase | 2-Hydroxyhepta-2-4-dienedioate <-> 2-Oxohept-3-ene-1,7-dioate | cytosol | - | WP_003990503.1 or WP_003993198.1 or WP_003994661.1 | -